DNA damage response > DNA repair polymerase activities > DNA polymerase zeta heterodimer > catalytic subunit REV3
Oropetium thomaeum, MapMan bin assignment (PLAZA 5.0)

Identifier: 14.2.6.1
Parent bin: DNA damage response > DNA repair polymerase activities > DNA polymerase zeta heterodimer

Genes assigned to this bin (1):
- Ot_Chr7_g10268
